# Protein translocation > nucleus > nucleocytoplasmic transport > nuclear pore complex (NPC) > outer ring > scaffold nucleoporin (NUP160)

Organism: Schrenkiella parvula
Source: MapMan bin assignment (PLAZA 5.0)

Genes assigned to this bin (1):
- Sp1g28860

Identifier: 23.5.1.1.1.1
Parent bin: Protein translocation > nucleus > nucleocytoplasmic transport > nuclear pore complex (NPC) > outer ring
